L-methionine biosynthesis via salvage pathway in Luteimonas chenhongjianii

Class: Amino-acid biosynthesis. Proteins placed by automatic annotation (unreviewed entries).

Sub-pathway: L-methionine from S-methyl-5-thio-alpha-D-ribose 1-phosphate
Step 1 of 6: S-methyl-5-thioribose-1-phosphate isomerase (EC 5.3.1.23). Genes: mtnA (CNR27_10105, A0A290XF29)
  5-(methylsulfanyl)-alpha-D-ribose 1-phosphate = 5-(methylsulfanyl)-D-ribulose 1-phosphate [RHEA:19989]
  5-deoxy-alpha-D-ribose 1-phosphate = 5-deoxy-D-ribulose 1-phosphate [RHEA:61296]
Step 2 of 6: methylthioribulose 1-phosphate dehydratase (EC 4.2.1.109). Genes: mtnB (CNR27_08585, A0A290XEX0)
  5-(methylsulfanyl)-D-ribulose 1-phosphate = 5-methylsulfanyl-2,3-dioxopentyl phosphate + H2O [RHEA:15549]
Step 3 of 6: acireductone synthase (EC 3.1.3.77). Genes: mtnC (CNR27_08575, A0A290XE93)
  5-methylsulfanyl-2,3-dioxopentyl phosphate + H2O = 1,2-dihydroxy-5-(methylsulfanyl)pent-1-en-3-one + phosphate [RHEA:21700]
Step 5 of 6: acireductone dioxygenase (Fe(2+)-requiring) (EC 1.13.11.54); acireductone dioxygenase (Ni(2+)-requiring) (EC 1.13.11.53). Genes: mtnD (CNR27_08580, A0A290XEB7)
  1,2-dihydroxy-5-(methylsulfanyl)pent-1-en-3-one + O2 = 4-methylsulfanyl-2-oxobutanoate + formate + 2 H(+) [RHEA:24504]
  1,2-dihydroxy-5-(methylsulfanyl)pent-1-en-3-one + O2 = 3-(methylsulfanyl)propanoate + CO + formate + 2 H(+) [RHEA:14161]
